Pathway: Ether lipid metabolism - Primulina huaijiensis
KEGG pathway phua00565
Organism: Primulina huaijiensis (Eukaryotes > Plants > Eudicots > African violet family)
Projected from a reference pathway through KEGG orthologs, so not all of it need apply to this organism.
Only part of this genome's gene assignments is listed here.
Class: Metabolism > Lipid metabolism

## Reactions
  O-1-Alk-1-enyl-2-acyl-sn-glycero-3-phosphoethanolamine => 1-(1-Alkenyl)-sn-glycero-3-phosphoethanolamine. O-1-Alk-1-enyl-2-acyl-sn-glycero-3-phosphoethanolamine + H2O <=> 1-(1-Alkenyl)-sn-glycero-3-phosphoethanolamine + Carboxylate (R07379, EC 3.1.1.4). Catalysed by TAG lipase / steryl ester hydrolase / phospholipase A2 / LPA acyltransferase: 140961405, 140991465.
  O-1-Alk-1-enyl-2-acyl-sn-glycero-3-phosphoethanolamine => 1-Alkenyl-2-acylglycerol. O-1-Alk-1-enyl-2-acyl-sn-glycero-3-phosphoethanolamine + H2O <=> 1-Alkenyl-2-acylglycerol + Ethanolamine phosphate (R07381, EC 3.1.4.3). Catalysed by phospholipase C: 140957528, 140957670, 140958296, 140978698, 140980894, 140981919, 140991375.
  O-1-Alk-1-enyl-2-acyl-sn-glycero-3-phosphoethanolamine <=> 1-Alkenyl-2-acylglycerol. O-1-Alk-1-enyl-2-acyl-sn-glycero-3-phosphoethanolamine + CMP <=> 1-Alkenyl-2-acylglycerol + CDP-ethanolamine (R07384, EC 2.7.8.1). Catalysed by ethanolaminephosphotransferase: 140979718, 140980617.
  O-1-Alk-1-enyl-2-acyl-sn-glycero-3-phosphoethanolamine => 2-Acyl-1-(1-alkenyl)-sn-glycero-3-phosphate. O-1-Alk-1-enyl-2-acyl-sn-glycero-3-phosphoethanolamine + H2O <=> 2-Acyl-1-(1-alkenyl)-sn-glycero-3-phosphate + Ethanolamine (R07385, EC 3.1.4.4). Catalysed by phospholipase D1/2: 140961589, 140962867, 140968435, 140973260, 140973489, 140974207, 140975185, 140975612, 140975745, 140976331, 140986052, 140991035, 140991098; phospholipase D3/4: 140984403.
  1-Organyl-2-lyso-sn-glycero-3-phosphocholine => 2-Acetyl-1-alkyl-sn-glycero-3-phosphocholine. Acetyl-CoA + 1-Organyl-2-lyso-sn-glycero-3-phosphocholine <=> CoA + 2-Acetyl-1-alkyl-sn-glycero-3-phosphocholine (R03437, EC 2.3.1.67). Catalysed by lysophosphatidylcholine acyltransferase / lyso-PAF acetyltransferase: 140960429; lysophospholipid acyltransferase: 140968479, 140970175.
  1-Organyl-2-lyso-sn-glycero-3-phosphocholine => 1-Radyl-2-acyl-sn-glycero-3-phosphocholine. Acyl-CoA + 1-Organyl-2-lyso-sn-glycero-3-phosphocholine <=> CoA + 1-Radyl-2-acyl-sn-glycero-3-phosphocholine (R03438, EC 2.3.1.23). Catalysed by lysophosphatidylcholine acyltransferase / lyso-PAF acetyltransferase: 140960429.
  1-Radyl-2-acyl-sn-glycero-3-phosphocholine => 1-Organyl-2-lyso-sn-glycero-3-phosphocholine. 1-Radyl-2-acyl-sn-glycero-3-phosphocholine + H2O <=> 1-Organyl-2-lyso-sn-glycero-3-phosphocholine + Carboxylate (R07387, EC 3.1.1.4). Catalysed by TAG lipase / steryl ester hydrolase / phospholipase A2 / LPA acyltransferase: 140961405, 140991465.
  1-Alkyl-2-acylglycerol => 1-Alkyl-2-acylglycerophosphoethanolamine. CDP-ethanolamine + 1-Alkyl-2-acylglycerol <=> CMP + 1-Alkyl-2-acylglycerophosphoethanolamine (R06364, EC 2.7.8.1). Catalysed by ethanolaminephosphotransferase: 140979718, 140980617.
